1347903.3 (emmamglass/ProbioticsAndWomensHealth): Lysine degradation
Organism: Lederbergia wuyishanensis
3 reactions and 3 genes.
The model file names no subsystems; reactions are grouped by the subsystem or pathway that their identifiers have in BiGG, VMH, KEGG or MetaCyc, so a group may be only a fragment of its pathway.
Identifiers like grc:GI584_04185 are KEGG genes, often of other species, which seem to stand in for this genome's matching genes.

reaction | equation | compartment | EC | gene rule | PMID
Acetyl-CoA:N6-hydroxy-L-lysine 6-acetyltransferase | N6-Hydroxy-L-lysine + Acetyl-CoA → N6-Acetyl-N6-hydroxylysine + CoA | cytosol | 2.3.1.102 | grc:GI584_04185 | -
glutarate-semialdehyde:NAD+ oxidoreductase | 5-Oxopentanoate + H2O + NAD ⇌ Glutarate + NADH + 2 H+ | cytosol | 1.2.1.20 | btk:BT9727_2073 | -
D-Lysine:2-oxocarboxylate aminotransferase | D-Lysine + 2-Oxo acid ⇌ 2-Oxo-6-aminocaproate + D-Amino acid | cytosol | 2.6.1.21 | bfd:NCTC4823_01255 | -